EMBL GEMs Amycolatopsis jejuensis NRRL B 24427: Fatty Acid Degradation
Organism: Amycolatopsis jejuensis NRRL B 24427
3 reactions and 11 genes.
The model file names no subsystems; reactions are grouped by the subsystem or pathway that their identifiers have in BiGG, VMH, KEGG or MetaCyc, so a group may be only a fragment of its pathway.

1. Acyl-CoA dehydrogenase (butanoyl-CoA) (ACOAD1), EC 1.3.99.2
   Crotonoyl-CoA + H+ + NADH => Butanoyl-CoA + NAD+  (cytosol)
   Genes: WP_033289628.1 or WP_033293869.1 or WP_033295332.1 or WP_033295756.1 or WP_084145524.1

2. Acyl-CoA dehydrogenase (hexanoyl-CoA) (ACOAD2), EC 1.3.1.44
   H+ + Trans-Hex-2-enoyl-CoA + NADH => Hexanoyl-CoA (n-C6:0CoA) + NAD+  (cytosol)
   Genes: WP_033289628.1 or WP_033295756.1 or WP_084145524.1

3. Fatty acid  CoA ligase  tetradecanoate (FACOAL140)
   ATP + CoA + Tetradecanoate (n-C14:0) => AMP + Diphosphate + Tetradecanoyl-CoA (n-C14:0CoA)  (cytosol)
   Genes: WP_033288164.1 or WP_033289846.1 or WP_033293261.1 or WP_033295364.1 or WP_051792057.1 or WP_084144694.1